Organism: Eucalyptus grandis
Source: MapMan bin assignment (PLAZA 5.0)

Genes assigned to this bin (1):
- LOC104447946 (synaptonemal complex protein 1)

MapMan bin: Cell cycle organisation > mitosis and meiosis > meiotic recombination > meiotic crossover > class I interference-sensitive crossover pathway > transverse filament protein of synaptonemal complex (ZYP1/ZIP1)
Identifier: 13.3.5.5.1.3
Parent bin: Cell cycle organisation > mitosis and meiosis > meiotic recombination > meiotic crossover > class I interference-sensitive crossover pathway
